epoxysqualene biosynthesis

Organism: Zea mays CML228
Source: MaizeGDB_E2P2_CML228 E2P2 pathway table (computationally predicted pathway/genome database)

Steps:
1. 2 (2E,6E)-farnesyl diphosphate + NAD(P)H + H+ <=> squalene + 2 diphosphate + NAD(P)+ (EC 2.5.1.21; RXN-13162)
   enzyme: squalene synthase, encoded by Zm00022ab061880, Zm00022ab215160, Zm00022ab229220
2. squalene + dioxygen + a reduced [NADPH-hemoprotein reductase] => (3S)-2,3-epoxy-2,3-dihydrosqualene + H2O + an oxidized [NADPH-hemoprotein reductase] (EC 1.14.14.17; SQUALENE-MONOOXYGENASE-RXN)
   enzyme: squalene monooxygenase, encoded by Zm00022ab009530, Zm00022ab404690

Genes (5): Zm00022ab061880, Zm00022ab215160, Zm00022ab229220, Zm00022ab009530, Zm00022ab404690

Identifier: PWY-5670
Pathway class: Fatty Acid and Lipid Biosynthesis; Triterpenoid Biosynthesis
Part of: phytosterol biosynthesis (plants); plant sterol biosynthesis II
Linked pathways: (2E,6E)-farnesyl diphosphate -> trans, trans-farnesyl diphosphate biosynthesis
Evidence in the reference record: computational

Summary (from the reference record of this pathway):
squalene is a naturally occurring polyprenyl compound primarily known for its key role as an intermediate in sterol biosynthesis. The name originates from the scientific name for the shark (Squalus spp.), since shark liver oil is considered the richest source of squalene. However, squalene is abundant in many plant oils, including olive oil, palm oil, wheat-germ oil, amaranth oil, and rice bran oil. Squalene is structurally similar to β-carotene, and is produced in two steps from two molecules of (2E,6E)-farnesyl diphosphate which are joined and reduced by the enzyme squalene synthase. After its biosynthesis, squalene can be transported to other areas of the body for incorporation into tissues (in humans, about 60 percent of dietary squalene is absorbed and transported in serum to be distributed ubiquitously in different tissues, with the greatest concentration in the skin [PMID 9988781]) or it can be further metabolized by the enzyme squalene monooxygenase, generating (3S)-2,3-epoxy-2,3-dihydrosqualene. The fate of (3S)-2,3-epoxy-2,3-dihydrosqualene is different in different organisms. In animals and fungi it is substrate for lanosterol synthase, an enzyme that generates lanosterol, a main gateway for the synthesis of all other sterols in these organisms, including cholesterol (see cholesterol biosynthesis I). In plants (3S)-2,3-epoxy-2,3-dihydrosqualene is processed by cycloartenol synthase, which generates cycloartenol. This compound is then converted to many different sterol compounds (see phytosterol biosynthesis (plants)). Sterol biosynthesis by prokaryotic organisms is very rare. However, steroid precursors including lanosterol and cycloartenol were isolated from several prokaryotes, including Stigmatella aurantiaca [PMID 12519197], Nannocystis exedens, Gemmata obscuriglobus [PMID 14660793] and Methylosphaera hansonii [PMID 10802170]. In addtions, genes encoding the enzymes sqalene epoxidase and lanosterol synthase have been cloned from Methylococcus capsulatus [PMID 17928701].
